One subsystem of EMBL GEMs Pseudoalteromonas rubra SCSIO 6842, a genome-scale metabolic model of Pseudoalteromonas rubra SCSIO 6842: 13 reactions and 20 genes.
The model file names no subsystems; reactions are grouped by the subsystem or pathway that their identifiers have in BiGG, VMH, KEGG or MetaCyc, so a group may be only a fragment of its pathway.

1. Cytochrome oxidase bd (ubiquinol-8: 2 protons) (periplasm)
   2 H+ [cytosol] + 0.5 O2 [cytosol] + Ubiquinol-8 [cytosol] -> H2O [cytosol] + Ubiquinone-8 [cytosol] + 2 H+ [periplasm]
   Genes: WP_058798482.1 and WP_058798483.1

2. NADH dehydrogenase (menaquinone-8 & 0 protons)
   H+ + Menaquinone 8 + Nicotinamide adenine dinucleotide - reduced -> Menaquinol 8 + Nicotinamide adenine dinucleotide  (cytosol)
   Genes: WP_058798310.1

3. NADPH Quinone Reductase (Ubiquinone-8)
   H+ + Nicotinamide adenine dinucleotide phosphate - reduced + Ubiquinone-8 -> Nicotinamide adenine dinucleotide phosphate + Ubiquinol-8  (cytosol)
   Genes: WP_058797835.1

4. NADPH Quinone Reductase (Menaquinone-8)
   H+ + Menaquinone 8 + Nicotinamide adenine dinucleotide phosphate - reduced -> Menaquinol 8 + Nicotinamide adenine dinucleotide phosphate  (cytosol)
   Genes: WP_058797835.1 or WP_058798310.1

5. NADPH Quinone Reductase (2-Demethylmenaquinone-8)
   2-Demethylmenaquinone 8 + H+ + Nicotinamide adenine dinucleotide phosphate - reduced -> 2-Demethylmenaquinol 8 + Nicotinamide adenine dinucleotide phosphate  (cytosol)
   Genes: WP_058797835.1

6. NAD transhydrogenase, EC 1.6.1.3
   Nicotinamide adenine dinucleotide + Nicotinamide adenine dinucleotide phosphate - reduced -> Nicotinamide adenine dinucleotide - reduced + Nicotinamide adenine dinucleotide phosphate  (cytosol)
   Genes: WP_058796931.1

7. Nitrite Reductase (NADH), EC 1.7.1.4
   5 H+ + 3 Nicotinamide adenine dinucleotide - reduced + Nitrite -> 2 H2O + 3 Nicotinamide adenine dinucleotide + Ammonium  (cytosol)

8. QRr
   H+ + Nicotinamide adenine dinucleotide phosphate - reduced + Ubiquinone -> Nicotinamide adenine dinucleotide phosphate + Ubiquinol  (cytosol)
   Genes: WP_058795312.1

9. Succinate dehyrdogenase
   Flavin adenine dinucleotide reduced + Ubiquinone-8 -> Flavin adenine dinucleotide oxidized + Ubiquinol-8  (cytosol)
   Genes: PRUB_RS13875 [WP_010381481_1] and sdhA [WP_010381483_1] and sdhD [WP_010381485_1] and sdhC [WP_081694265_1]

10. Succinate dehydrogenase (irreversible)
   Ubiquinone-8 + Succinate -> Fumarate + Ubiquinol-8  (cytosol)
   Genes: PRUB_RS13875 [WP_010381481_1] and sdhA [WP_010381483_1] and sdhD [WP_010381485_1] and sdhC [WP_081694265_1]

11. Thioredoxin reductase (NADPH), EC 1.8.1.9
   H+ + Nicotinamide adenine dinucleotide phosphate - reduced + Oxidized thioredoxin -> Nicotinamide adenine dinucleotide phosphate + Reduced thioredoxin  (cytosol)
   Genes: WP_046003205.1 or WP_058798272.1 or (trxA [WP_010387092_1] and WP_046003205.1)

12. CYO1b
   0.5 O2 + 2 Ferrocytochrome c C42H53FeN8O6S2 -> H2O + 2 Ferricytochrome c  (cytosol)
   Genes: WP_049865969.1 and WP_058796967.1 and WP_058796968.1 and WP_058796969.1

13. CYO1 KT
   2 H+ [cytosol] + Ubiquinol-8 [cytosol] + 2 Ferricytochrome c [cytosol] -> Ubiquinone-8 [cytosol] + 2 H+ [periplasm] + 2 Ferrocytochrome c C42H53FeN8O6S2 [cytosol]
   Genes: petA [WP_010386601_1] and WP_049862863.1 and WP_058797054.1

Genes: WP_049865969.1, WP_058796967.1, WP_058796968.1, WP_058796969.1, petA, WP_049862863.1, WP_058797054.1, WP_058798482.1, WP_058798483.1, WP_058798310.1, WP_058797835.1, WP_058796931.1, WP_058795312.1, PRUB_RS13875, sdhA, sdhD, sdhC, WP_046003205.1, WP_058798272.1, trxA

Subsystem: Oxidative Phosphorylation